Pathway: Fatty acid biosynthesis - Loxodonta africana (African savanna elephant)
KEGG pathway lav00061
Organism: Loxodonta africana (African savanna elephant) (Eukaryotes > Animals > Mammals > Proboscidea)
The steps and any description are KEGG's general ones. This genome's genes are matched to them by orthology.
Class: Metabolism > Lipid metabolism

Fatty acid biosynthesis, elongation (module M00083, complete in this genome)
(1) Acetyl-[acyl-carrier protein] + Malonyl-[acyl-carrier protein] => Acetoacetyl-[acp]. Acetyl-[acyl-carrier protein] + Malonyl-[acyl-carrier protein] <=> Acetoacetyl-[acp] + CO2 + Acyl-carrier protein (R04355, EC 2.3.1.179, 2.3.1.85). Catalysed by fatty acid synthase, animal type: FASN (100674176); 3-oxoacyl-[acyl-carrier-protein] synthase II: OXSM (100674639).
(2) Acetoacetyl-[acp] <=> (3R)-3-Hydroxybutanoyl-[acyl-carrier protein]. (3R)-3-Hydroxybutanoyl-[acyl-carrier protein] + NADP+ <=> Acetoacetyl-[acp] + NADPH + H+ (R04533, EC 2.3.1.85, 1.1.1.-). Catalysed by fatty acid synthase, animal type: FASN; carbonyl reductase 4 / 3-oxoacyl-[acyl-carrier protein] reductase beta subunit: CBR4 (100676246).
(3) (3R)-3-Hydroxybutanoyl-[acyl-carrier protein] <=> But-2-enoyl-[acyl-carrier protein]. (3R)-3-Hydroxybutanoyl-[acyl-carrier protein] <=> But-2-enoyl-[acyl-carrier protein] + H2O (R04428, EC 2.3.1.85, 4.2.1.-). Catalysed by fatty acid synthase, animal type: FASN; 3-hydroxyacyl-thioester dehydratase, animal type: HTD2 (111750580).
(4) But-2-enoyl-[acyl-carrier protein] <=> Butyryl-[acp]. Butyryl-[acp] + NADP+ <=> But-2-enoyl-[acyl-carrier protein] + NADPH + H+ (R04430, EC 2.3.1.85, 1.3.1.-). Catalysed by fatty acid synthase, animal type: FASN; mitochondrial enoyl-[acyl-carrier protein] reductase / trans-2-enoyl-CoA reductase: MECR (100654333).
(5) Butyryl-[acp] + Malonyl-[acyl-carrier protein] => 3-Oxohexanoyl-[acp]. Butyryl-[acp] + Malonyl-[acyl-carrier protein] <=> 3-Oxohexanoyl-[acp] + CO2 + Acyl-carrier protein (R04952, EC 2.3.1.179, 2.3.1.85). Catalysed by fatty acid synthase, animal type: FASN; 3-oxoacyl-[acyl-carrier-protein] synthase II: OXSM.
(6) 3-Oxohexanoyl-[acp] <=> (3R)-3-Hydroxyhexanoyl-[acyl-carrier protein]. (3R)-3-Hydroxyhexanoyl-[acyl-carrier protein] + NADP+ <=> 3-Oxohexanoyl-[acp] + NADPH + H+ (R04953, EC 2.3.1.85, 1.1.1.-). Catalysed by fatty acid synthase, animal type: FASN; carbonyl reductase 4 / 3-oxoacyl-[acyl-carrier protein] reductase beta subunit: CBR4.
(7) (3R)-3-Hydroxyhexanoyl-[acyl-carrier protein] <=> trans-Hex-2-enoyl-[acp]. (3R)-3-Hydroxyhexanoyl-[acyl-carrier protein] <=> trans-Hex-2-enoyl-[acp] + H2O (R04954, EC 2.3.1.85, 4.2.1.-). Catalysed by fatty acid synthase, animal type: FASN; 3-hydroxyacyl-thioester dehydratase, animal type: HTD2.
(8) trans-Hex-2-enoyl-[acp] <=> Hexanoyl-[acp]. Hexanoyl-[acp] + NADP+ <=> trans-Hex-2-enoyl-[acp] + NADPH + H+ (R04956, EC 2.3.1.85, 1.3.1.-). Catalysed by fatty acid synthase, animal type: FASN; mitochondrial enoyl-[acyl-carrier protein] reductase / trans-2-enoyl-CoA reductase: MECR.
(9) Hexanoyl-[acp] + Malonyl-[acyl-carrier protein] => 3-Oxooctanoyl-[acp]. Hexanoyl-[acp] + Malonyl-[acyl-carrier protein] <=> 3-Oxooctanoyl-[acp] + CO2 + Acyl-carrier protein (R04957, EC 2.3.1.179, 2.3.1.85). Catalysed by fatty acid synthase, animal type: FASN; 3-oxoacyl-[acyl-carrier-protein] synthase II: OXSM.
(10) 3-Oxooctanoyl-[acp] <=> (3R)-3-Hydroxyoctanoyl-[acyl-carrier protein]. (3R)-3-Hydroxyoctanoyl-[acyl-carrier protein] + NADP+ <=> 3-Oxooctanoyl-[acp] + NADPH + H+ (R04536, EC 2.3.1.85, 1.1.1.-). Catalysed by fatty acid synthase, animal type: FASN; carbonyl reductase 4 / 3-oxoacyl-[acyl-carrier protein] reductase beta subunit: CBR4.
(11) (3R)-3-Hydroxyoctanoyl-[acyl-carrier protein] <=> trans-Oct-2-enoyl-[acp]. (3R)-3-Hydroxyoctanoyl-[acyl-carrier protein] <=> trans-Oct-2-enoyl-[acp] + H2O (R04537, EC 2.3.1.85, 4.2.1.-). Catalysed by fatty acid synthase, animal type: FASN; 3-hydroxyacyl-thioester dehydratase, animal type: HTD2.
(12) trans-Oct-2-enoyl-[acp] <=> Octanoyl-[acp]. Octanoyl-[acp] + NADP+ <=> trans-Oct-2-enoyl-[acp] + NADPH + H+ (R04959, EC 2.3.1.85, 1.3.1.-). Catalysed by fatty acid synthase, animal type: FASN; mitochondrial enoyl-[acyl-carrier protein] reductase / trans-2-enoyl-CoA reductase: MECR.
(13) Octanoyl-[acp] + Malonyl-[acyl-carrier protein] => 3-Oxodecanoyl-[acp]. Octanoyl-[acp] + Malonyl-[acyl-carrier protein] <=> 3-Oxodecanoyl-[acp] + CO2 + Acyl-carrier protein (R04960, EC 2.3.1.179, 2.3.1.85). Catalysed by fatty acid synthase, animal type: FASN; 3-oxoacyl-[acyl-carrier-protein] synthase II: OXSM.
(14) 3-Oxodecanoyl-[acp] <=> (3R)-3-Hydroxydecanoyl-[acyl-carrier protein]. (3R)-3-Hydroxydecanoyl-[acyl-carrier protein] + NADP+ <=> 3-Oxodecanoyl-[acp] + NADPH (R04534, EC 2.3.1.85, 1.1.1.-). Catalysed by fatty acid synthase, animal type: FASN; carbonyl reductase 4 / 3-oxoacyl-[acyl-carrier protein] reductase beta subunit: CBR4.
(15) (3R)-3-Hydroxydecanoyl-[acyl-carrier protein] <=> trans-Dec-2-enoyl-[acp]. (3R)-3-Hydroxydecanoyl-[acyl-carrier protein] <=> trans-Dec-2-enoyl-[acp] + H2O (R04535, EC 2.3.1.85, 4.2.1.-). Catalysed by fatty acid synthase, animal type: FASN; 3-hydroxyacyl-thioester dehydratase, animal type: HTD2.
(16) trans-Dec-2-enoyl-[acp] <=> Decanoyl-[acp]. Decanoyl-[acp] + NADP+ <=> trans-Dec-2-enoyl-[acp] + NADPH + H+ (R04962, EC 2.3.1.85, 1.3.1.-). Catalysed by fatty acid synthase, animal type: FASN; mitochondrial enoyl-[acyl-carrier protein] reductase / trans-2-enoyl-CoA reductase: MECR.
(17) Decanoyl-[acp] + Malonyl-[acyl-carrier protein] => 3-Oxododecanoyl-[acp]. Decanoyl-[acp] + Malonyl-[acyl-carrier protein] <=> 3-Oxododecanoyl-[acp] + CO2 + Acyl-carrier protein (R04963, EC 2.3.1.179, 2.3.1.85). Catalysed by fatty acid synthase, animal type: FASN; 3-oxoacyl-[acyl-carrier-protein] synthase II: OXSM.
(18) 3-Oxododecanoyl-[acp] <=> (3R)-3-Hydroxydodecanoyl-[acyl-carrier protein]. (3R)-3-Hydroxydodecanoyl-[acyl-carrier protein] + NADP+ <=> 3-Oxododecanoyl-[acp] + NADPH + H+ (R04964, EC 2.3.1.85, 1.1.1.-). Catalysed by fatty acid synthase, animal type: FASN; carbonyl reductase 4 / 3-oxoacyl-[acyl-carrier protein] reductase beta subunit: CBR4.
(19) (3R)-3-Hydroxydodecanoyl-[acyl-carrier protein] <=> trans-Dodec-2-enoyl-[acp]. (3R)-3-Hydroxydodecanoyl-[acyl-carrier protein] <=> trans-Dodec-2-enoyl-[acp] + H2O (R04965, EC 2.3.1.85, 4.2.1.-). Catalysed by fatty acid synthase, animal type: FASN; 3-hydroxyacyl-thioester dehydratase, animal type: HTD2.
(20) trans-Dodec-2-enoyl-[acp] <=> Dodecanoyl-[acyl-carrier protein]. Dodecanoyl-[acyl-carrier protein] + NADP+ <=> trans-Dodec-2-enoyl-[acp] + NADPH + H+ (R04725, EC 2.3.1.85, 1.3.1.-). Catalysed by fatty acid synthase, animal type: FASN; mitochondrial enoyl-[acyl-carrier protein] reductase / trans-2-enoyl-CoA reductase: MECR.
(21) Dodecanoyl-[acyl-carrier protein] + Malonyl-[acyl-carrier protein] => 3-Oxotetradecanoyl-[acp]. Dodecanoyl-[acyl-carrier protein] + Malonyl-[acyl-carrier protein] <=> 3-Oxotetradecanoyl-[acp] + CO2 + Acyl-carrier protein (R04726, EC 2.3.1.179, 2.3.1.85). Catalysed by fatty acid synthase, animal type: FASN; 3-oxoacyl-[acyl-carrier-protein] synthase II: OXSM.
(22) 3-Oxotetradecanoyl-[acp] <=> (3R)-3-Hydroxytetradecanoyl-[acyl-carrier protein]. (3R)-3-Hydroxytetradecanoyl-[acyl-carrier protein] + NADP+ <=> 3-Oxotetradecanoyl-[acp] + NADPH + H+ (R04566, EC 2.3.1.85, 1.1.1.-). Catalysed by fatty acid synthase, animal type: FASN; carbonyl reductase 4 / 3-oxoacyl-[acyl-carrier protein] reductase beta subunit: CBR4.
(23) (3R)-3-Hydroxytetradecanoyl-[acyl-carrier protein] <=> trans-Tetradec-2-enoyl-[acp]. (3R)-3-Hydroxytetradecanoyl-[acyl-carrier protein] <=> trans-Tetradec-2-enoyl-[acp] + H2O (R04568, EC 2.3.1.85, 4.2.1.-). Catalysed by fatty acid synthase, animal type: FASN; 3-hydroxyacyl-thioester dehydratase, animal type: HTD2.
(24) trans-Tetradec-2-enoyl-[acp] <=> Tetradecanoyl-[acp]. Tetradecanoyl-[acp] + NADP+ <=> trans-Tetradec-2-enoyl-[acp] + NADPH + H+ (R04967, EC 2.3.1.85, 1.3.1.-). Catalysed by fatty acid synthase, animal type: FASN; mitochondrial enoyl-[acyl-carrier protein] reductase / trans-2-enoyl-CoA reductase: MECR.
(25) Tetradecanoyl-[acp] + Malonyl-[acyl-carrier protein] => 3-Oxohexadecanoyl-[acp]. Tetradecanoyl-[acp] + Malonyl-[acyl-carrier protein] <=> 3-Oxohexadecanoyl-[acp] + CO2 + Acyl-carrier protein (R04968, EC 2.3.1.179, 2.3.1.85). Catalysed by fatty acid synthase, animal type: FASN; 3-oxoacyl-[acyl-carrier-protein] synthase II: OXSM.
(26) 3-Oxohexadecanoyl-[acp] <=> (3R)-3-Hydroxypalmitoyl-[acyl-carrier protein]. (3R)-3-Hydroxypalmitoyl-[acyl-carrier protein] + NADP+ <=> 3-Oxohexadecanoyl-[acp] + NADPH + H+ (R04543, EC 2.3.1.85, 1.1.1.-). Catalysed by fatty acid synthase, animal type: FASN; carbonyl reductase 4 / 3-oxoacyl-[acyl-carrier protein] reductase beta subunit: CBR4.
(27) (3R)-3-Hydroxypalmitoyl-[acyl-carrier protein] <=> trans-Hexadec-2-enoyl-[acp]. (3R)-3-Hydroxypalmitoyl-[acyl-carrier protein] <=> trans-Hexadec-2-enoyl-[acp] + H2O (R04544, EC 2.3.1.85, 4.2.1.-). Catalysed by fatty acid synthase, animal type: FASN; 3-hydroxyacyl-thioester dehydratase, animal type: HTD2.
(28) trans-Hexadec-2-enoyl-[acp] <=> Hexadecanoyl-[acp]. Hexadecanoyl-[acp] + NADP+ <=> trans-Hexadec-2-enoyl-[acp] + NADPH + H+ (R04970, EC 2.3.1.85, 1.3.1.-). Catalysed by fatty acid synthase, animal type: FASN; mitochondrial enoyl-[acyl-carrier protein] reductase / trans-2-enoyl-CoA reductase: MECR.

Fatty acid biosynthesis, initiation (module M00082, complete in this genome)
(1) Acetyl-CoA <=> Malonyl-CoA. ATP + Acetyl-CoA + HCO3- <=> ADP + Orthophosphate + Malonyl-CoA (R00742, EC 6.4.1.2). Catalysed by acetyl-CoA carboxylase / biotin carboxylase 2: ACACB (100657186); acetyl-CoA carboxylase / biotin carboxylase 1: ACACA (100656603).
(2) Malonyl-CoA => Malonyl-[acyl-carrier protein]. Malonyl-CoA + Acyl-carrier protein <=> CoA + Malonyl-[acyl-carrier protein] (R01626, EC 2.3.1.39, 2.3.1.85). Catalysed by [acyl-carrier-protein] S-malonyltransferase: MCAT (100677219); fatty acid synthase, animal type: FASN.
(3) From the substrate of step 1: Acetyl-CoA => Acetyl-[acyl-carrier protein]. Acetyl-CoA + Acyl-carrier protein <=> CoA + Acetyl-[acyl-carrier protein] (R01624, EC 2.3.1.85). Catalysed by fatty acid synthase, animal type: FASN.
(4) Acetyl-[acyl-carrier protein] + Malonyl-[acyl-carrier protein] => Acetoacetyl-[acp]. Reaction R04355 (FASN, OXSM), as in step 1 of module M00083.

Further reactions
  Hexadecanoic acid => Palmitoyl-CoA. ATP + Hexadecanoic acid + CoA <=> AMP + Palmitoyl-CoA + Diphosphate (R01280, EC 6.2.1.3). Catalysed by long-chain-fatty-acid---CoA ligase: ACSL5 (100656393), ACSL3 (100657037), ACSL4 (100670254), ACSL1 (100675480), ACSL6 (100675620); long-chain-fatty-acid---CoA ligase: ACSBG2 (100658062), ACSBG1 (100675671).
  Acyl-[acyl-carrier protein] + Malonyl-[acyl-carrier protein] => 3-Oxoacyl-[acyl-carrier protein]. Acyl-[acyl-carrier protein] + Malonyl-[acyl-carrier protein] <=> 3-Oxoacyl-[acyl-carrier protein] + CO2 + Acyl-carrier protein (R02768, EC 2.3.1.179). Catalysed by 3-oxoacyl-[acyl-carrier-protein] synthase II: OXSM.
  3-Oxoacyl-[acyl-carrier protein] <=> (3R)-3-Hydroxyacyl-[acyl-carrier protein]. (3R)-3-Hydroxyacyl-[acyl-carrier protein] + NADP+ <=> 3-Oxoacyl-[acyl-carrier protein] + NADPH + H+ (R02767, EC 1.1.1.-). Catalysed by carbonyl reductase 4 / 3-oxoacyl-[acyl-carrier protein] reductase beta subunit: CBR4.
  (3R)-3-Hydroxyacyl-[acyl-carrier protein] <=> trans-2,3-Dehydroacyl-[acyl-carrier protein]. (3R)-3-Hydroxyacyl-[acyl-carrier protein] <=> trans-2,3-Dehydroacyl-[acyl-carrier protein] + H2O (R10208, EC 4.2.1.-). Catalysed by 3-hydroxyacyl-thioester dehydratase, animal type: HTD2.
  trans-2,3-Dehydroacyl-[acyl-carrier protein] <=> Acyl-[acyl-carrier protein]. Acyl-[acyl-carrier protein] + NADP+ <=> trans-2,3-Dehydroacyl-[acyl-carrier protein] + NADPH + H+ (R01404, EC 1.3.1.-). Catalysed by fatty acid synthase, animal type: FASN; mitochondrial enoyl-[acyl-carrier protein] reductase / trans-2-enoyl-CoA reductase: MECR.
  Hexadecanoyl-[acp] + Malonyl-[acyl-carrier protein] => 3-Oxostearoyl-[acp]. Hexadecanoyl-[acp] + Malonyl-[acyl-carrier protein] <=> 3-Oxostearoyl-[acp] + Acyl-carrier protein + CO2 (R07762, EC 2.3.1.179). Catalysed by 3-oxoacyl-[acyl-carrier-protein] synthase II: OXSM.
  Octanoyl-[acp] => Octanoic acid. Octanoyl-[acp] + H2O <=> Acyl-carrier protein + Octanoic acid (R08157, EC 3.1.2.21). Catalysed by medium-chain acyl-[acyl-carrier-protein] hydrolase: OLAH (100675942).
  Decanoyl-[acp] => Decanoic acid. Decanoyl-[acp] + H2O <=> Acyl-carrier protein + Decanoic acid (R08158, EC 3.1.2.21). Catalysed by medium-chain acyl-[acyl-carrier-protein] hydrolase: OLAH.
  Dodecanoyl-[acyl-carrier protein] => Dodecanoic acid. Dodecanoyl-[acyl-carrier protein] + H2O <=> Acyl-carrier protein + Dodecanoic acid (R04014, EC 3.1.2.21). Catalysed by medium-chain acyl-[acyl-carrier-protein] hydrolase: OLAH.
  Tetradecanoyl-[acp] => Tetradecanoic acid. Tetradecanoyl-[acp] + H2O <=> Acyl-carrier protein + Tetradecanoic acid (R08159, EC 3.1.2.14). Catalysed by fatty acid synthase, animal type: FASN.
  Hexadecanoyl-[acp] => Hexadecanoic acid. Hexadecanoyl-[acp] + H2O <=> Acyl-carrier protein + Hexadecanoic acid (R01706, EC 2.3.1.85). Catalysed by fatty acid synthase, animal type: FASN.
  Malonyl-CoA + Acetyl-CoA => Long-chain fatty acid. Acetyl-CoA + n Malonyl-CoA + 2n NADPH + 2n H+ <=> Long-chain fatty acid + n CO2 + 2n NADP+ + (n+1) CoA + n H2O (R05188, EC 2.3.1.85). Catalysed by fatty acid synthase, animal type: FASN.
  Long-chain fatty acid => Long-chain acyl-CoA. ATP + Long-chain fatty acid + CoA <=> AMP + Diphosphate + Long-chain acyl-CoA (R00390, EC 6.2.1.3). Catalysed by long-chain-fatty-acid---CoA ligase: ACSL5, ACSL3, ACSL4, ACSL1, ACSL6; long-chain-fatty-acid---CoA ligase: ACSBG2, ACSBG1.
  Malonate => Malonyl-CoA. ATP + Malonate + CoA <=> AMP + Diphosphate + Malonyl-CoA (R12300, EC 6.2.1.76, 6.2.1.-). Catalysed by malonyl-CoA/methylmalonyl-CoA synthetase: ACSF3 (100665435).
  Long-chain acyl-[acyl-carrier protein] => Long-chain fatty acid. Long-chain acyl-[acyl-carrier protein] + H2O <=> Acyl-carrier protein + Long-chain fatty acid (R12329, EC 3.1.2.21). Catalysed by medium-chain acyl-[acyl-carrier-protein] hydrolase: OLAH.

Other genes on the map
  HSD17B8 (104847005): 17beta-estradiol 17-dehydrogenase / 3alpha(17beta)-hydroxysteroid dehydrogenase (NAD+) / 3-oxoacyl-[acyl-carrier protein] reductase alpha subunit [K13370; EC 1.1.1.62, 1.1.1.239]

Modules complete in this genome
  beta-Oxidation, acyl-CoA synthesis (M00086)
  Fatty acid biosynthesis, initiation (M00082)
  Fatty acid biosynthesis, elongation (M00083)
  Fatty acid biosynthesis in mitochondria, animals (M00873)
